Folate biosynthesis - Clavibacter capsici
KEGG pathway ccap00790
Organism: Clavibacter capsici (Prokaryotes > Bacteria > Actinomycetota > Clavibacter)
The steps and any description are KEGG's general ones. This genome's genes are matched to them by orthology.
Class: Metabolism > Metabolism of cofactors and vitamins

## Molybdenum cofactor biosynthesis, GTP => molybdenum cofactor (module M00880, partly present)
1) GTP => (8S)-3',8-Cyclo-7,8-dihydroguanosine 5'-triphosphate. GTP + S-Adenosyl-L-methionine + Reduced acceptor <=> (8S)-3',8-Cyclo-7,8-dihydroguanosine 5'-triphosphate + 5'-Deoxyadenosine + L-Methionine + Acceptor (R09394, EC 4.1.99.22). Catalysed by GTP 3',8-cyclase: AES38_11325.
2) (8S)-3',8-Cyclo-7,8-dihydroguanosine 5'-triphosphate => Precursor Z. (8S)-3',8-Cyclo-7,8-dihydroguanosine 5'-triphosphate + H2O <=> Precursor Z + Diphosphate (R11372, EC 4.6.1.17). Catalysed by cyclic pyranopterin monophosphate synthase: AES38_11185.
3) Precursor Z => Molybdopterin. Precursor Z + 2 Thiocarboxy-[sulfur-carrier protein] <=> Molybdopterin + 2 Sulfur-carrier protein (R09395, EC 2.8.1.12). Catalysed by molybdopterin synthase catalytic subunit: AES38_11175.
4) Molybdopterin => Adenylated molybdopterin. Reaction R09726. No gene is listed for this step.
5) Adenylated molybdopterin => Molybdoenzyme molybdenum cofactor. Adenylated molybdopterin + Molybdate <=> Molybdoenzyme molybdenum cofactor + AMP + H2O (R09735, EC 2.10.1.1). Catalysed by molybdopterin molybdotransferase: AES38_05745, AES38_11190.

## Further reactions
* GTP => Formamidopyrimidine nucleoside triphosphate. GTP + H2O <=> Formamidopyrimidine nucleoside triphosphate (R00428, EC 3.5.4.16). Catalysed by GTP cyclohydrolase IA: AES38_03785.
* Formamidopyrimidine nucleoside triphosphate => 2,5-Diaminopyrimidine nucleoside triphosphate. Formamidopyrimidine nucleoside triphosphate + H2O <=> 2,5-Diaminopyrimidine nucleoside triphosphate + Formate (R05046, EC 3.5.4.16). Catalysed by GTP cyclohydrolase IA: AES38_03785.
* 2,5-Diaminopyrimidine nucleoside triphosphate <=> 2,5-Diamino-6-(5'-triphosphoryl-3',4'-trihydroxy-2'-oxopentyl)-amino-4-oxopyrimidine (R05048, EC 3.5.4.16). Catalysed by GTP cyclohydrolase IA: AES38_03785.
* 2,5-Diamino-6-(5'-triphosphoryl-3',4'-trihydroxy-2'-oxopentyl)-amino-4-oxopyrimidine => 7,8-Dihydroneopterin 3'-triphosphate. 7,8-Dihydroneopterin 3'-triphosphate + H2O <=> 2,5-Diamino-6-(5'-triphosphoryl-3',4'-trihydroxy-2'-oxopentyl)-amino-4-oxopyrimidine (R04639, EC 3.5.4.16). Catalysed by GTP cyclohydrolase IA: AES38_03785.
* 7,8-Dihydroneopterin => 6-(Hydroxymethyl)-7,8-dihydropterin. 7,8-Dihydroneopterin <=> Glycolaldehyde + 6-(Hydroxymethyl)-7,8-dihydropterin (R03504, EC 4.1.2.25). Catalysed by dihydroneopterin aldolase / 2-amino-4-hydroxy-6-hydroxymethyldihydropteridine diphosphokinase: AES38_03800.
* 6-(Hydroxymethyl)-7,8-dihydropterin => 6-Hydroxymethyl-7,8-dihydropterin diphosphate. ATP + 6-(Hydroxymethyl)-7,8-dihydropterin <=> AMP + 6-Hydroxymethyl-7,8-dihydropterin diphosphate (R03503, EC 2.7.6.3). Catalysed by dihydroneopterin aldolase / 2-amino-4-hydroxy-6-hydroxymethyldihydropteridine diphosphokinase: AES38_03800.
* 6-(Hydroxymethyl)-7,8-dihydropterin => Dihydropteroate. 6-(Hydroxymethyl)-7,8-dihydropterin + 4-Aminobenzoate <=> Dihydropteroate + H2O (R03066, EC 2.5.1.15). Catalysed by dihydropteroate synthase: AES38_03790.
* 6-Hydroxymethyl-7,8-dihydropterin diphosphate => Dihydropteroate. 6-Hydroxymethyl-7,8-dihydropterin diphosphate + 4-Aminobenzoate <=> Diphosphate + Dihydropteroate (R03067, EC 2.5.1.15). Catalysed by dihydropteroate synthase: AES38_03790.
* Dihydropteroate => Dihydrofolate. ATP + Dihydropteroate + L-Glutamate <=> ADP + Orthophosphate + Dihydrofolate (R02237, EC 6.3.2.12, 6.3.2.17). Catalysed by dihydrofolate synthase / folylpolyglutamate synthase: AES38_07055.
* GTP => 2,5-Diamino-6-(5-phospho-D-ribosylamino)pyrimidin-4(3H)-one. GTP + 4 H2O <=> Formate + 2,5-Diamino-6-(5-phospho-D-ribosylamino)pyrimidin-4(3H)-one + 2 Orthophosphate (R00425, EC 3.5.4.25). Catalysed by 3,4-dihydroxy 2-butanone 4-phosphate synthase / GTP cyclohydrolase II: AES38_04340.
* Tetrahydrofolate <=> THF-L-glutamate. ATP + Tetrahydrofolate + L-Glutamate <=> ADP + Orthophosphate + THF-L-glutamate (R00942, EC 6.3.2.17). Catalysed by dihydrofolate synthase / folylpolyglutamate synthase: AES38_07055.
* Chorismate => 4-Amino-4-deoxychorismate. Chorismate + L-Glutamine <=> 4-Amino-4-deoxychorismate + L-Glutamate (R01716, EC 2.6.1.85). Catalysed by para-aminobenzoate synthetase component II: AES38_00080.
* THF-polyglutamate <=> THF-polyglutamate. ATP + THF-polyglutamate(n) + L-Glutamate <=> ADP + Orthophosphate + THF-polyglutamate(n+1) (R04241, EC 6.3.2.17). Catalysed by dihydrofolate synthase / folylpolyglutamate synthase: AES38_07055.
